Pentose and glucuronate interconversion in Izhakiella capsodis

Class: Carbohydrate metabolism. Proteins placed by automatic annotation (unreviewed entries).

Member: mannonate dehydratase (EC 4.2.1.8). Genes: uxuA (SAMN05216516_102210, A0A1I4W196)
  D-mannonate = 2-dehydro-3-deoxy-D-gluconate + H2O [RHEA:20097]
Member: glucuronate isomerase (EC 5.3.1.12). Genes: uxaC (SAMN05216516_102211, A0A1I4W1X3)
  aldehydo-D-galacturonate = keto-D-tagaturonate [RHEA:27702]
  D-glucuronate = D-fructuronate [RHEA:13049]
